Peptidyl-diphthamide biosynthesis in Oppiella nova

Class: Protein modification. Proteins placed by automatic annotation (unreviewed entries).

Member: diphthine--ammonia ligase (EC 6.3.1.14). Genes: ONB1V03_LOCUS17039 (A0A7R9QWG3)
  diphthine-[translation elongation factor 2] + NH4(+) + ATP = diphthamide-[translation elongation factor 2] + AMP + diphosphate + H(+) [RHEA:19753]
Member: 2-(3-amino-3-carboxypropyl)histidine synthase (EC 2.5.1.108). Genes: ONB1V03_LOCUS4810 (A0A7R9LN42)
  L-histidyl-[translation elongation factor 2] + S-adenosyl-L-methionine = 2-[(3S)-amino-3-carboxypropyl]-L-histidyl-[translation elongation factor 2] + S-methyl-5'-thioadenosine + H(+) [RHEA:36783]
Member: diphthine methyl ester synthase (EC 2.1.1.314). Genes: ONB1V03_LOCUS20165 (A0A7R9MNH9), ONB1V03_LOCUS4793 (A0A7R9QG89)
  2-[(3S)-amino-3-carboxypropyl]-L-histidyl-[translation elongation factor 2] + 4 S-adenosyl-L-methionine = diphthine methyl ester-[translation elongation factor 2] + 4 S-adenosyl-L-homocysteine + 3 H(+) [RHEA:42652]
